One subsystem of EMBL GEMs Nakamurella panacisegetis P4 7 KCTC 19426 CECT 7604, a genome-scale metabolic model of Nakamurella panacisegetis P4 7 KCTC 19426 CECT 7604: 35 reactions and 18 genes.
The model file names no subsystems; reactions are grouped by the subsystem or pathway that their identifiers have in BiGG, VMH, KEGG or MetaCyc, so a group may be only a fragment of its pathway.

- Calcium [cytosol] + Sodium [periplasm] <-> Sodium [cytosol] + Calcium [periplasm]. Calcium / sodium antiporter (1:1), encoded by WP_090476479.1.
- H+ [cytosol] + 2 Chloride [periplasm] -> 2 Chloride [cytosol] + H+ [periplasm]. Chloride transport out via proton antiport (2:1) (periplasm), encoded by WP_090478578.1.
- Cu2+ [periplasm] -> Cu2+ [cytosol]. Copper transport in via permease (no H+), encoded by WP_090482519.1.
- Enterochelin + UDPglucose -> H+ + UDP + Enterobactin monoglycosylated in the cytosol. Glycosyl transferase, no gene assigned.
- UDPglucose + Enterobactin monoglycosylated -> H+ + UDP + Salmochelin-S4 in the cytosol. Glycosyl transferase, no gene assigned.
- Reduced FMN + Isethionic acid + O2 -> FMN + Glycolaldehyde + H+ + H2O + Sulfite in the cytosol. FMNH2-dependent monooxygenase (EC 1.14.14.5), encoded by WP_090476130.1.
- Reduced FMN + Methanesulfonate + O2 -> Formaldehyde + FMN + H+ + H2O + Sulfite in the cytosol. FMNH2-dependent monooxygenase (methanesulfonate) (EC 1.14.14.5), encoded by WP_090476130.1.
- Ethanesulfonate + Reduced FMN + O2 -> Acetaldehyde + FMN + H+ + H2O + Sulfite in the cytosol. FMNH2-dependent monooxygenase (ethanesulfonate), encoded by WP_090476130.1.
- Butanesulfonate + Reduced FMN + O2 -> Butanal + FMN + H+ + H2O + Sulfite in the cytosol. FMNH2-dependent monooxygenase (butanesulfonate) (EC 1.14.14.5), encoded by WP_090476130.1.
- Reduced FMN + O2 + Sulfoacetate -> FMN + Glyoxylate + H+ + H2O + Sulfite in the cytosol. FMNH2-dependent monooxygenase (sulfoacetate), encoded by WP_090476130.1.
- ATP [cytosol] + H2O [cytosol] + Fe2+ [periplasm] -> ADP [cytosol] + Fe2+ [cytosol] + H+ [cytosol] + Phosphate [cytosol]. Iron (II) transport via ABC system (periplasm), encoded by WP_090480985.1.
- Fe2+ [periplasm] + H+ [periplasm] -> Fe2+ [cytosol] + H+ [cytosol]. Iron (II) transport in via proton symport (periplasm), encoded by WP_090481602.1.
- Fe2+ [periplasm] -> Fe2+ [cytosol]. Iron (+2) transport in via permease (no H+), encoded by WP_090482519.1.
- Enterochelin [periplasm] + H+ [periplasm] -> H+ [cytosol] + Enterochelin [extracellular space]. Enterochelin transport (secretion periplasm), no gene assigned.
- 4 Fe2+ + 4 H+ + O2 -> 4 Fe3+ + 2 H2O in the periplasm. Ferroxidase (EC 1.16.3.1), no gene assigned.
- ATP [cytosol] + H2O [cytosol] + Magnesium [periplasm] -> ADP [cytosol] + H+ [cytosol] + Magnesium [cytosol] + Phosphate [cytosol]. Magnesium (Mg+2) ABC transporter (ubtake, periplasm) (EC 3.6.3.2), encoded by WP_090479439.1 or WP_090482696.1.
- Sodium [cytosol] + 2 H+ [periplasm] -> 2 H+ [cytosol] + Sodium [periplasm]. Sodium proton antiporter (H:NA is 2) (periplasm), encoded by WP_090474087.1.
- Sodium [cytosol] + H+ [periplasm] -> H+ [cytosol] + Sodium [periplasm]. Sodium transport out via proton antiport (cytoplasm to periplasm), encoded by WP_090478124.1.
- Ammonium [periplasm] <-> Ammonium [cytosol]. Ammonia reversible transport (periplasm), spontaneous (no gene).
- O2 [periplasm] <-> O2 [cytosol]. O2 transport via diffusion (periplasm), spontaneous (no gene).
- H+ [periplasm] + Salmochelin-S4 [periplasm] -> H+ [cytosol] + Salmochelin-S4 [extracellular space]. Salmochelin S4 transport secretion periplasm, no gene assigned.
- Cadmium [cytosol] + H+ [periplasm] -> H+ [cytosol] + Cadmium [periplasm]. Cadmium (Cd+2) transport out via proton antiport (periplasm), encoded by WP_090474519.1 or WP_090474533.1 or WP_090475390.1.
- Cadmium [periplasm] -> Cadmium [cytosol]. Cadmium (+2) transport in via permease (no H+), encoded by WP_090482519.1.
- Co2+ [cytosol] + H+ [periplasm] -> H+ [cytosol] + Co2+ [periplasm]. Cobalt (Co+2) transport out via proton antiport (periplasm), encoded by WP_090474519.1 or WP_090474533.1 or WP_090475390.1.
- Co2+ [periplasm] -> Co2+ [cytosol]. Cobalt transport in via permease (no H+), encoded by WP_090482519.1.
- H+ [periplasm] + Potassium [periplasm] -> H+ [cytosol] + Potassium [cytosol]. Potassium transport in via proton symport (periplasm), encoded by WP_090480879.1 or WP_090481263.1.
- Potassium [cytosol] + H+ [periplasm] -> H+ [cytosol] + Potassium [periplasm]. Potassium transport out via proton antiport (periplasm), encoded by WP_090478124.1.
- Mn2+ [cytosol] + H+ [periplasm] -> H+ [cytosol] + Mn2+ [periplasm]. Manganese (Mn+2) transport out via proton antiport (periplasm), encoded by WP_090474519.1 or WP_090474533.1 or WP_090475390.1.
- Mn2+ [periplasm] -> Mn2+ [cytosol]. Manganese transport in via permease (no H+), encoded by WP_090482519.1.
- ATP [cytosol] + H2O [cytosol] + Mn2+ [periplasm] -> ADP [cytosol] + H+ [cytosol] + Mn2+ [cytosol] + Phosphate [cytosol]. Manganese Mn2 transport via ABC system periplasm (EC 3.6.3.35), encoded by WP_090474760.1 and WP_090475869.1 and WP_090481290.1.
- Nickel [cytosol] + H+ [periplasm] -> H+ [cytosol] + Nickel [periplasm]. Nickle (Ni+2) transport out via proton antiport (periplasm), encoded by WP_090474519.1 or WP_090474533.1 or WP_090475390.1.
- ATP [cytosol] + H2O [cytosol] + Nickel [periplasm] -> ADP [cytosol] + H+ [cytosol] + Nickel [cytosol] + Phosphate [cytosol]. Nickel transport via ABC system (uptake, periplasm) (EC 3.6.3.24), encoded by WP_090482696.1.
- Zinc [cytosol] + H+ [periplasm] -> H+ [cytosol] + Zinc [periplasm]. Zinc (Zn+2) transport out via proton antiport (periplasm), encoded by WP_090474519.1 or WP_090474533.1 or WP_090475390.1.
- Zinc [periplasm] -> Zinc [cytosol]. Zinc transport in via permease (no H+), encoded by WP_090482519.1.
- ATP [cytosol] + H2O [cytosol] + Zinc [periplasm] -> ADP [cytosol] + H+ [cytosol] + Phosphate [cytosol] + Zinc [cytosol]. Zinc (Zn+2) transport via ABC system (periplasm) (EC 3.6.3.5), encoded by WP_090474760.1 and WP_090475869.1 and WP_090481290.1.

Genes: WP_090476479.1, WP_090474519.1, WP_090474533.1, WP_090475390.1, WP_090482519.1, WP_090478578.1, WP_090476130.1, WP_090480985.1, WP_090481602.1, WP_090480879.1, WP_090481263.1, WP_090478124.1, WP_090479439.1, WP_090482696.1, WP_090474760.1, WP_090475869.1, WP_090481290.1, WP_090474087.1

Subsystem: Inorganic Ion Transport and Metabolism